Organism: Acer truncatum
Source: MapMan bin assignment (PLAZA 5.0)

Genes assigned to this bin (22):
Atru.chr10.1528, Atru.chr12.1134, Atru.chr8.1635, Atru.chr4.2366, Atru.chr7.1099, Atru.chr7.1350, Atru.chr10.1896, Atru.chr1.485, Atru.chr11.845, Atru.chr4.2363, Atru.chr6.1629, Atru.chr11.844, Atru.chr12.1879, Atru.chr13.712, Atru.chr11.850, Atru.chr4.1571, Atru.chr9.1563, Atru.chr1.1125, Atru.chr3.331, Atru.chr6.3570, Atru.chr7.1619, Atru.chr5.1519

MapMan bin: RNA biosynthesis > transcriptional regulation > transcription factor (HSF)
Identifier: 15.5.13
Parent bin: RNA biosynthesis > transcriptional regulation
